Proline degradation in Calditerrivibrio nitroreducens DSM 19672

Genome GCF_000183405.1 (Deferribacterota); 2 of 2 orthologous groups present.

- AdhE, Succinate-semialdehyde dehydrogenase (COG1012; EC 1.2.1.16): CALNI_RS00150 (WP_013450164.1, 474 aa), CALNI_RS04425 (WP_013451009.1, 546 aa)
- PutA, Proline dehydrogenase (COG0506; EC 1.5.5.2): CALNI_RS04420 (WP_013451008.1, 303 aa)
